Organism: Erigeron canadensis
Source: MapMan bin assignment (PLAZA 5.0)

Genes assigned to this bin (1):
- ECA238G0649

MapMan bin: Protein modification > targeting peptide maturation > endomembrane system > site-2 protease (S2P)
Identifier: 18.11.1.3
Parent bin: Protein modification > targeting peptide maturation > endomembrane system
